Regulon: AA61G00230 targets
Species: Aethionema arabicum
Database: PlantRegMap
Method: promoter motif matches that lie in conserved elements or pass the FunTFBS conservation filter

Targets with a functional binding site (FunTFBS) (13):
AA109G00007 AA29G00250 AA31G00343 AA31G00738 AA32G00261 AA32G00789 AA33G00219 AA39G00648 AA3G00197 AA44G00184 AA57G00315 AA61G00151 AA61G00563

Targets with a motif in a conserved element (87):
AA10G00085 AA10G00188 AA10G00380 AA11G00018 AA123G00020 AA1455G00001 AA14G00066 AA19G00017 AA19G00093 AA19G00121 AA19G00478 AA20G00096 AA213G00002 AA21G00040 AA21G00544 AA228G00003 AA228G00015 AA228G00016 AA25G00130 AA26G00511 AA279G00001 AA27G00030 AA27G00186 AA29G00013 AA29G00165
AA2G00227 AA2G00228 AA30G00004 AA30G00164 AA30G00174 AA30G00273 AA30G00339 AA31G00019 AA31G00346 AA31G00398 AA31G00535 AA31G00796 AA32G00316 AA32G00464 AA32G00835 AA32G00846 AA32G00914 AA32G00931 AA33G00218 AA33G00225 AA39G00265 AA39G00290 AA39G00337 AA39G00435 AA3G00318
AA40G00549 AA44G00575 AA462G00006 AA46G00157 AA4G00085 AA4G00333 AA53G00238 AA53G00674 AA53G00906 AA53G00917 AA53G01330 AA53G01407 AA54G00023 AA54G00371 AA578G00002 AA57G00475 AA593G00002 AA5G00101 AA5G00132 AA5G00202 AA5G00203 AA60G00077 AA60G00088 AA60G00121 AA61G00051
AA61G00449 AA65G00066 AA65G00079 AA77G00028 AA87G00085 AA87G00124 AA87G00186 AA8G00285 AA90G00051 AA93G00123 AA93G00124 AA9G00061
